# Pyruvate metabolism - Choristoneura fumiferana (eastern spruce budworm)
KEGG pathway cfum00620
Organism: Choristoneura fumiferana (eastern spruce budworm) (Eukaryotes > Animals > Insects > Lepidoptera)
The steps and any description are KEGG's general ones. This genome's genes are matched to them by orthology.
Only part of this genome's gene assignments is listed here.
Class: Metabolism > Carbohydrate metabolism

[Pyruvate oxidation, pyruvate => acetyl-CoA (module M00307, complete in this genome)]
1. Pyruvate + Thiamin diphosphate => 2-(alpha-Hydroxyethyl)thiamine diphosphate. Pyruvate + Thiamin diphosphate <=> 2-(alpha-Hydroxyethyl)thiamine diphosphate + CO2 (R00014, EC 1.2.4.1). Catalysed by pyruvate dehydrogenase E1 component subunit alpha: 141435659, 141435660; pyruvate dehydrogenase E1 component subunit beta: Pdhb (141434559).
2. 2-(alpha-Hydroxyethyl)thiamine diphosphate + Enzyme N6-(lipoyl)lysine <=> [Dihydrolipoyllysine-residue acetyltransferase] S-acetyldihydrolipoyllysine + Thiamin diphosphate (R03270, EC 1.2.4.1). Catalysed by pyruvate dehydrogenase E1 component subunit alpha: 141435659, 141435660; pyruvate dehydrogenase E1 component subunit beta: Pdhb.
3. [Dihydrolipoyllysine-residue acetyltransferase] S-acetyldihydrolipoyllysine <=> Acetyl-CoA + Enzyme N6-(dihydrolipoyl)lysine. Acetyl-CoA + Enzyme N6-(dihydrolipoyl)lysine <=> CoA + [Dihydrolipoyllysine-residue acetyltransferase] S-acetyldihydrolipoyllysine (R02569, EC 2.3.1.12). Catalysed by pyruvate dehydrogenase E2 component (dihydrolipoyllysine-residue acetyltransferase): muc (141440652).
* Alternative to steps 1-3: Pyruvate => Acetyl-CoA. Pyruvate + CoA + NAD+ <=> Acetyl-CoA + CO2 + NADH + H+ (R00209, EC 1.2.1.104). Catalysed by pyruvate dehydrogenase E1 component subunit alpha: 141435659, 141435660; pyruvate dehydrogenase E1 component subunit beta: Pdhb; dihydrolipoyl dehydrogenase: DLDH (141433415); pyruvate dehydrogenase E2 component (dihydrolipoyllysine-residue acetyltransferase): muc.
4. Enzyme N6-(dihydrolipoyl)lysine <=> Enzyme N6-(lipoyl)lysine. Enzyme N6-(dihydrolipoyl)lysine + NAD+ <=> Enzyme N6-(lipoyl)lysine + NADH + H+ (R07618, EC 1.8.1.4). Catalysed by dihydrolipoyl dehydrogenase: DLDH.

[Further reactions]
* (S)-Malate <=> Pyruvate + CO2. (S)-Malate + NADP+ <=> Pyruvate + CO2 + NADPH + H+ (R00216, EC 1.1.1.40). Catalysed by malate dehydrogenase (oxaloacetate-decarboxylating)(NADP+): Men-b (141433978), Men (141434152).
* Oxaloacetate <=> (S)-Malate. (S)-Malate + NAD+ <=> Oxaloacetate + NADH + H+ (R00342, EC 1.1.1.37). Catalysed by malate dehydrogenase: Mdh1 (141432170).
* Phosphoenolpyruvate => Pyruvate. ATP + Pyruvate <=> ADP + Phosphoenolpyruvate (R00200, EC 2.7.1.40). Catalysed by pyruvate kinase: 141427295.
* Acetate <=> Acetyl adenylate. ATP + Acetate <=> Diphosphate + Acetyl adenylate (R00316, EC 6.2.1.1). Catalysed by acetyl-CoA synthetase: AcCoAS (141434421).
* Acetyl adenylate <=> Acetyl-CoA. Acetyl adenylate + CoA <=> AMP + Acetyl-CoA (R00236, EC 6.2.1.1). Catalysed by acetyl-CoA synthetase: AcCoAS.
* Acetyl-CoA => Acetoacetyl-CoA. 2 Acetyl-CoA <=> CoA + Acetoacetyl-CoA (R00238, EC 2.3.1.9). Catalysed by acetyl-CoA C-acetyltransferase: Acat1 (141436127).
* Pyruvate => Oxaloacetate. ATP + Pyruvate + HCO3- <=> ADP + Orthophosphate + Oxaloacetate (R00344, EC 6.4.1.1). Catalysed by pyruvate carboxylase: PCB (141429557).
* Acetyl-CoA => Malonyl-CoA. ATP + Acetyl-CoA + HCO3- <=> ADP + Orthophosphate + Malonyl-CoA (R00742, EC 6.4.1.2). Catalysed by acetyl-CoA carboxylase / biotin carboxylase 1: ACC (141443915).
* Phosphoenolpyruvate => Pyruvate. Nucleoside triphosphate + Pyruvate <=> NDP + Phosphoenolpyruvate (R02320, EC 2.7.1.40). Catalysed by pyruvate kinase: 141427295.
* Oxaloacetate <=> Phosphoenolpyruvate. GTP + Oxaloacetate <=> GDP + Phosphoenolpyruvate + CO2 (R00431, EC 4.1.1.32). Catalysed by phosphoenolpyruvate carboxykinase (GTP): 141441647.
* Oxaloacetate <=> Phosphoenolpyruvate. ITP + Oxaloacetate <=> IDP + Phosphoenolpyruvate + CO2 (R00726, EC 4.1.1.32). Catalysed by phosphoenolpyruvate carboxykinase (GTP): 141441647.
* (S)-Malate <=> Fumarate. (S)-Malate <=> Fumarate + H2O (R01082, EC 4.2.1.2). Catalysed by fumarate hydratase, class II: 141429795.
* (S)-Lactate <=> Pyruvate. (S)-Lactate + NAD+ <=> Pyruvate + NADH + H+ (R00703, EC 1.1.1.27). Catalysed by L-lactate dehydrogenase: 141433222.
* Ethanol <=> Acetaldehyde. Ethanol + NADP+ <=> Acetaldehyde + NADPH + H+ (R00746, EC 1.1.1.2). Catalysed by alcohol dehydrogenase (NADP+): 141432740.
* Acetaldehyde <=> Acetate. Acetaldehyde + NAD+ + H2O <=> Acetate + NADH + H+ (R00710, EC 1.2.1.3). Catalysed by aldehyde dehydrogenase (NAD+): 141427390, Aldh (141440052); aldehyde dehydrogenase family 7 member A1: Aldh7A1 (141427978).
* Ethanol <=> Acetaldehyde. Ethanol + NAD+ <=> Acetaldehyde + NADH + H+ (R00754, EC 1.1.1.1). Catalysed by S-(hydroxymethyl)glutathione dehydrogenase / alcohol dehydrogenase: Fdh (141430087).
* (R)-S-Lactoylglutathione => (R)-Lactate. (R)-S-Lactoylglutathione + H2O <=> Glutathione + (R)-Lactate (R01736, EC 3.1.2.6). Catalysed by hydroxyacylglutathione hydrolase: tzn (141429164).
* (R)-S-Lactoylglutathione <=> Methylglyoxal. (R)-S-Lactoylglutathione <=> Glutathione + Methylglyoxal (R02530, EC 4.4.1.5). Catalysed by lactoylglutathione lyase: 141444025, Glo1 (141444206).

[Modules complete in this genome]
* Pyruvate oxidation, pyruvate => acetyl-CoA (M00307)
